(R)-pantothenate biosynthesis in Marinithermus hydrothermalis DSM 14884

Class: Cofactor biosynthesis. Proteins placed by automatic annotation (unreviewed entries).

Sub-pathway: (R)-pantoate from 3-methyl-2-oxobutanoate
Step 1 of 2: 3-methyl-2-oxobutanoate hydroxymethyltransferase (EC 2.1.2.11). Genes: panB (Marky_0497, F2NLZ2)
  (6R)-5,10-methylene-5,6,7,8-tetrahydrofolate + 3-methyl-2-oxobutanoate + H2O = 2-dehydropantoate + (6S)-5,6,7,8-tetrahydrofolate [RHEA:11824]
Step 2 of 2: 2-dehydropantoate 2-reductase (EC 1.1.1.169). Genes: Marky_0498 (F2NLZ3)
  (R)-pantoate + NADP(+) = 2-dehydropantoate + NADPH + H(+) [RHEA:16233]

Sub-pathway: beta-alanine from L-aspartate
Step 1 of 1: aspartate 1-decarboxylase (EC 4.1.1.11). Genes: panD (Marky_1339, F2NLH7)
  L-aspartate + H(+) = beta-alanine + CO2 [RHEA:19497]

Sub-pathway: (R)-pantothenate from (R)-pantoate and beta-alanine
Step 1 of 1: pantoate--beta-alanine ligase (AMP-forming) (EC 6.3.2.1). Genes: panC (Marky_0235, F2NNF5)
  (R)-pantoate + beta-alanine + ATP = (R)-pantothenate + AMP + diphosphate + H(+) [RHEA:10912]
